RNA processing > RNA export > receptor-mediated nuclear transport
Oryza sativa Japonica Group, MapMan bin assignment (MapMan store resource 541)

Identifier: 16.3.1
Parent bin: RNA processing > RNA export
Child terms with annotated genes: RNA processing > RNA export > receptor-mediated nuclear transport > nuclear transport receptor activities (2); RNA processing > RNA export > receptor-mediated nuclear transport > cargo adapter protein activities (2); RNA processing > RNA export > receptor-mediated nuclear transport > RNA Cap-Binding Complex (CBC) (2)

RNA processing > RNA export > receptor-mediated nuclear transport > nuclear transport receptor activities (2):
LOC4325820, LOC4343885

RNA processing > RNA export > receptor-mediated nuclear transport > cargo adapter protein activities (2):
LOC4324680, LOC4326461

RNA processing > RNA export > receptor-mediated nuclear transport > RNA Cap-Binding Complex (CBC) (2):
- LOC4329963 (nuclear cap-binding protein subunit 2-like)
- LOC4332822 (nuclear cap-binding protein subunit 1-like)
